AGORA2 Odoribacter splanchnicus ERR2230125: Aminosugar metabolism
Organism: Odoribacter splanchnicus ERR2230125
12 reactions and 20 genes.
Reactions are grouped by the subsystem they have in other AGORA2 strains.

- N,N-diacetylchitobiose + Water ⇌ 2 N-acetyl-D-glucosamine in the cytoplasm. Hexosaminidase (EC 3.2.1.52), encoded by ERR2230125.contigs.RAST.CDS.404 or ERR2230125.contigs.RAST.CDS.1596 or ERR2230125.contigs.RAST.CDS.1831 or ERR2230125.contigs.RAST.CDS.1597.
- CDPglucose → CDP-4-dehydro-6-deoxy-D-glucose + Water in the cytoplasm. CDPglucose 4,6-hydro-lyase (EC 4.2.1.45), encoded by ERR2230125.contigs.RAST.CDS.1219.
- N-Acetyl-D-glucosamine 1-phosphate + proton + UTP → Diphosphate + UDP-N-acetyl-alpha-D-glucosamine(2-) in the cytoplasm. UDP-N-Acetylglucosamine Diphosphorylase (EC 2.7.7.23), no gene assigned.
- UDP-N-acetyl-alpha-D-glucosamine(2-) ⇌ UDP-N-acetyl-D-mannosamine in the cytoplasm. UDP-N-acetylglucosamine 2-epimerase (EC 5.1.3.14), encoded by ERR2230125.contigs.RAST.CDS.889 or ERR2230125.contigs.RAST.CDS.3749 or ERR2230125.contigs.RAST.CDS.1209.
- Water + UDP-N-acetyl-alpha-D-glucosamine(2-) ⇌ N-acetyl-D-mannosamine + proton + UDP in the cytoplasm. UDP-N-acetyl-D-glucosamine 2-epimerase (Hydrolysis) (EC 3.2.1.183, 5.1.3.14, 5.1.3.7), encoded by ERR2230125.contigs.RAST.CDS.889 or ERR2230125.contigs.RAST.CDS.3749 or ERR2230125.contigs.RAST.CDS.1209.
- N-acetyl-D-mannosamine + Water + Phosphoenolpyruvate → N-acetylneuraminate + hydrogenphosphate in the cytoplasm. N-acetylneuraminate synthase (EC 2.5.1.56, 4.1.3.19), encoded by ERR2230125.contigs.RAST.CDS.1208.
- N-acetylneuraminate + CTP → CMP-N-acetyl-beta-neuraminate(2-) + Diphosphate in the cytoplasm. CMP Sialic Acid Synthase (EC 2.7.7.43), encoded by ERR2230125.contigs.RAST.CDS.1211.
- UDP-N-acetyl-alpha-D-glucosamine(2-) ⇌ UDP-N-acetyl-D-galactosamine(2-) in the cytoplasm. UDP-N-Acetylglucosamine 4-Epimerase (EC 5.1.3.7), encoded by ERR2230125.contigs.RAST.CDS.1205 or ERR2230125.contigs.RAST.CDS.2689 or ERR2230125.contigs.RAST.CDS.1317 or ERR2230125.contigs.RAST.CDS.1380.
- (R)-3-Hydroxytetradecanoyl-[acyl-carrier protein] + UDP-N-acetyl-alpha-D-glucosamine(2-) ⇌ acyl carrier protein + UDP-3-O-(3-hydroxytetradecanoyl)-N-acetylglucosamine in the cytoplasm. UDP-N-acetylglucosamine acyltransferase (EC 2.3.1.129), encoded by ERR2230125.contigs.RAST.CDS.2368 or ERR2230125.contigs.RAST.CDS.1614 or ERR2230125.contigs.RAST.CDS.884.
- Phosphoenolpyruvate + UDP-N-acetyl-alpha-D-glucosamine(2-) ⇌ hydrogenphosphate + UDP-N-acetyl-3-O-(1-carboxyvinyl)-D-glucosamine in the cytoplasm. UDP-N-acetylglucosamine 1-carboxyvinyltransferase (EC 2.5.1.7), encoded by ERR2230125.contigs.RAST.CDS.1290.
- D-Glucosamine 6-phosphate + Water → D-Fructose 6-phosphate + Ammonium in the cytoplasm. Glucosamine-6-Phosphate Deaminase (EC 3.5.99.6), encoded by ERR2230125.contigs.RAST.CDS.940.
- D-Fructose 6-phosphate + L-glutamine → D-Glucosamine 6-phosphate + L-glutamate in the cytoplasm. Glutamine-Fructose-6-Phosphate Transaminase (EC 2.6.1.16), encoded by ERR2230125.contigs.RAST.CDS.3455.